Organism: Spirodela polyrhiza
Source: MapMan bin assignment (MapMan store resource 545)

Genes assigned to this bin (1):
- spipo1g0095800

MapMan bin: RNA biosynthesis > DNA-dependent RNA polymerase complexes > RNA polymerase IV complex > subunit NRPD1
Identifier: 15.1.4.1
Parent bin: RNA biosynthesis > DNA-dependent RNA polymerase complexes > RNA polymerase IV complex
